Organism: Hordeum vulgare
Source: MapMan bin assignment (PLAZA 5.0)

Genes assigned to this bin (2):
- Horvu_MOREX_3H01G304100
- Horvu_MOREX_5H01G128100

MapMan bin: Photosynthesis > photophosphorylation > photosystem II > photosynthetic acclimation > thylakoid grana stacking > regulatory factor (RIQ)
Identifier: 1.1.1.5.4.1
Parent bin: Photosynthesis > photophosphorylation > photosystem II > photosynthetic acclimation > thylakoid grana stacking
